L-methionine biosynthesis via salvage pathway in Eisenbergiella massiliensis

Class: Amino-acid biosynthesis. Proteins placed by automatic annotation (unreviewed entries).

Sub-pathway: L-methionine from S-methyl-5-thio-alpha-D-ribose 1-phosphate
Step 1 of 6: S-methyl-5-thioribose-1-phosphate isomerase (EC 5.3.1.23). Genes: mtnA (DXC51_15420, A0A3E3I2S7)
  5-(methylsulfanyl)-alpha-D-ribose 1-phosphate = 5-(methylsulfanyl)-D-ribulose 1-phosphate [RHEA:19989]
